Organism: Glycine max
Source: MapMan bin assignment (MapMan store resource 533)

Genes assigned to this bin (2):
- LOC100799758 (serine racemase)
- glyma.08g013500

MapMan bin: Amino acid metabolism > amino acid racemization > PLP-dependent serine racemase
Identifier: 4.7.1
Parent bin: Amino acid metabolism > amino acid racemization
